Clusters of the STRING functional association network
Organism: Microstroma glucosiphilum
Each line gives the genes, then the name.

BCV69DRAFT_285359, BCV69DRAFT_262132, BCV69DRAFT_39932, BCV69DRAFT_250293, BCV69DRAFT_237993, BCV69DRAFT_282178, BCV69DRAFT_269034, BCV69DRAFT_281816, BCV69DRAFT_267418, BCV69DRAFT_156699, BCV69DRAFT_282784, BCV69DRAFT_280938, BCV69DRAFT_257511, BCV69DRAFT_13790, BCV69DRAFT_244508, BCV69DRAFT_295852 -> Glutamate and glutamine metabolism, and Glutamate metabolic process
BCV69DRAFT_285359, BCV69DRAFT_39932, BCV69DRAFT_250293, BCV69DRAFT_237993, BCV69DRAFT_282178, BCV69DRAFT_281816, BCV69DRAFT_267418, BCV69DRAFT_282784, BCV69DRAFT_280938, BCV69DRAFT_13790, BCV69DRAFT_295852 -> Mixed, incl. Oxidoreductase activity, acting on the CH-NH2 group of donors, NAD or NADP as acceptor, and Asparagine synthase
BCV69DRAFT_285359, BCV69DRAFT_282178, BCV69DRAFT_282784, BCV69DRAFT_13790, BCV69DRAFT_295852 -> Oxidoreductase activity, acting on the CH-NH2 group of donors, NAD or NADP as acceptor, and Acid-ammonia (or amide) ligase activity
BCV69DRAFT_39932, BCV69DRAFT_250293, BCV69DRAFT_237993, BCV69DRAFT_281816, BCV69DRAFT_267418 -> Asparagine synthase, and Nitrogen utilization
BCV69DRAFT_285555, BCV69DRAFT_294861, BCV69DRAFT_160156, BCV69DRAFT_280980, BCV69DRAFT_21078 -> Nuclear migration along microtubule, and Calcium-dependent phospholipid binding
BCV69DRAFT_262132, BCV69DRAFT_269034, BCV69DRAFT_156699, BCV69DRAFT_257511, BCV69DRAFT_244508 -> Proline metabolic process
BCV69DRAFT_273092, BCV69DRAFT_284663, BCV69DRAFT_260323, BCV69DRAFT_285422, BCV69DRAFT_281298, BCV69DRAFT_279714, BCV69DRAFT_286303, BCV69DRAFT_289091, BCV69DRAFT_275915, BCV69DRAFT_256408, BCV69DRAFT_243351 -> Arginine metabolic process, and Peptidase M20A
BCV69DRAFT_284663, BCV69DRAFT_260323, BCV69DRAFT_285422, BCV69DRAFT_279714, BCV69DRAFT_289091, BCV69DRAFT_243351 -> Arginine biosynthetic process
BCV69DRAFT_284498, BCV69DRAFT_259102, BCV69DRAFT_243233, BCV69DRAFT_286357, BCV69DRAFT_280093 -> Saccharopine dehydrogenase activity, and Spermidine metabolic process
BCV69DRAFT_301801, BCV69DRAFT_285678, BCV69DRAFT_253177, BCV69DRAFT_274769, BCV69DRAFT_78463, BCV69DRAFT_301090, BCV69DRAFT_304266, BCV69DRAFT_285079, MET3, BCV69DRAFT_305211, BCV69DRAFT_251623, BCV69DRAFT_72886, NTH1, BCV69DRAFT_284370, BCV69DRAFT_288100, BCV69DRAFT_273730, BCV69DRAFT_314133, BCV69DRAFT_284219, BCV69DRAFT_251411, BCV69DRAFT_283598, BCV69DRAFT_294889, BCV69DRAFT_282982, BCV69DRAFT_283450, BCV69DRAFT_283041, BCV69DRAFT_164042, BCV69DRAFT_297920, BCV69DRAFT_269492, BCV69DRAFT_179651, BCV69DRAFT_290038, BCV69DRAFT_293602, BCV69DRAFT_172745, BCV69DRAFT_289502, BCV69DRAFT_132957, BCV69DRAFT_282111, BCV69DRAFT_267238, BCV69DRAFT_276666, BCV69DRAFT_281183, BCV69DRAFT_267382, BCV69DRAFT_287666, BCV69DRAFT_289171, BCV69DRAFT_286616, BCV69DRAFT_280493, BCV69DRAFT_267986, BCV69DRAFT_257554, BCV69DRAFT_286701, BCV69DRAFT_281269, BCV69DRAFT_280394, BCV69DRAFT_297137, BCV69DRAFT_280842, BCV69DRAFT_282592, BCV69DRAFT_280923, BCV69DRAFT_281037, BCV69DRAFT_310604, BCV69DRAFT_279457, BCV69DRAFT_282285, BCV69DRAFT_236466, BCV69DRAFT_280533, BCV69DRAFT_289012, BCV69DRAFT_295941, BCV69DRAFT_243498 -> Mixed, incl. Oxidoreductase activity, acting on NAD(P)H, heme protein as acceptor, and Nitrogen metabolism
BCV69DRAFT_301801, BCV69DRAFT_285678, BCV69DRAFT_253177, BCV69DRAFT_274769, BCV69DRAFT_301090, BCV69DRAFT_304266, BCV69DRAFT_285079, MET3, BCV69DRAFT_305211, BCV69DRAFT_251623, BCV69DRAFT_72886, NTH1, BCV69DRAFT_284370, BCV69DRAFT_288100, BCV69DRAFT_314133, BCV69DRAFT_284219, BCV69DRAFT_251411, BCV69DRAFT_283598, BCV69DRAFT_294889, BCV69DRAFT_282982, BCV69DRAFT_283450, BCV69DRAFT_283041, BCV69DRAFT_164042, BCV69DRAFT_297920, BCV69DRAFT_269492, BCV69DRAFT_179651, BCV69DRAFT_290038, BCV69DRAFT_293602, BCV69DRAFT_132957, BCV69DRAFT_282111, BCV69DRAFT_276666, BCV69DRAFT_281183, BCV69DRAFT_287666, BCV69DRAFT_289171, BCV69DRAFT_286616, BCV69DRAFT_280493, BCV69DRAFT_267986, BCV69DRAFT_257554, BCV69DRAFT_286701, BCV69DRAFT_281269, BCV69DRAFT_280394, BCV69DRAFT_297137, BCV69DRAFT_280842, BCV69DRAFT_282592, BCV69DRAFT_280923, BCV69DRAFT_281037, BCV69DRAFT_310604, BCV69DRAFT_279457, BCV69DRAFT_282285, BCV69DRAFT_236466, BCV69DRAFT_280533, BCV69DRAFT_289012, BCV69DRAFT_295941, BCV69DRAFT_243498 -> Mixed, incl. Oxidoreductase activity, acting on NAD(P)H, heme protein as acceptor, and Sulfur metabolism
BCV69DRAFT_301801, BCV69DRAFT_253177, BCV69DRAFT_274769, BCV69DRAFT_301090, BCV69DRAFT_304266, BCV69DRAFT_305211, BCV69DRAFT_251623, NTH1, BCV69DRAFT_284370, BCV69DRAFT_314133, BCV69DRAFT_284219, BCV69DRAFT_251411, BCV69DRAFT_294889, BCV69DRAFT_283450, BCV69DRAFT_297920, BCV69DRAFT_269492, BCV69DRAFT_290038, BCV69DRAFT_293602, BCV69DRAFT_132957, BCV69DRAFT_276666, BCV69DRAFT_281183, BCV69DRAFT_287666, BCV69DRAFT_286616, BCV69DRAFT_267986, BCV69DRAFT_257554, BCV69DRAFT_286701, BCV69DRAFT_281269, BCV69DRAFT_280394, BCV69DRAFT_280842, BCV69DRAFT_282592, BCV69DRAFT_281037, BCV69DRAFT_310604, BCV69DRAFT_279457, BCV69DRAFT_280533, BCV69DRAFT_289012, BCV69DRAFT_243498 -> Mixed, incl. O2/CO2 exchange in erythrocytes, and De novo pyrimidine nucleobase biosynthetic process
BCV69DRAFT_253177, BCV69DRAFT_274769, BCV69DRAFT_301090, BCV69DRAFT_251623, NTH1, BCV69DRAFT_284370, BCV69DRAFT_314133, BCV69DRAFT_251411, BCV69DRAFT_294889, BCV69DRAFT_297920, BCV69DRAFT_269492, BCV69DRAFT_290038, BCV69DRAFT_132957, BCV69DRAFT_276666, BCV69DRAFT_281183, BCV69DRAFT_287666, BCV69DRAFT_286616, BCV69DRAFT_267986, BCV69DRAFT_286701, BCV69DRAFT_280842, BCV69DRAFT_282592, BCV69DRAFT_281037, BCV69DRAFT_310604, BCV69DRAFT_280533, BCV69DRAFT_243498 -> Mixed, incl. O2/CO2 exchange in erythrocytes, and De novo pyrimidine nucleobase biosynthetic process
BCV69DRAFT_253177, BCV69DRAFT_301090, BCV69DRAFT_284370, BCV69DRAFT_251411, BCV69DRAFT_269492, BCV69DRAFT_132957, BCV69DRAFT_276666, BCV69DRAFT_281183, BCV69DRAFT_287666, BCV69DRAFT_286616, BCV69DRAFT_243498 -> Cytochrome b5, heme-binding site, and NADH:cytochrome b5 reductase-like
BCV69DRAFT_253177, BCV69DRAFT_269492, BCV69DRAFT_132957, BCV69DRAFT_276666, BCV69DRAFT_286616, BCV69DRAFT_243498 -> Cytochrome b5, heme-binding site
BCV69DRAFT_251623, NTH1, BCV69DRAFT_294889, BCV69DRAFT_290038, BCV69DRAFT_267986, BCV69DRAFT_286701, BCV69DRAFT_280842, BCV69DRAFT_282592, BCV69DRAFT_281037, BCV69DRAFT_280533 -> De novo pyrimidine nucleobase biosynthetic process, and Permease family
NTH1, BCV69DRAFT_290038, BCV69DRAFT_286701, BCV69DRAFT_281037, BCV69DRAFT_280533 -> Pyrimidine biosynthesis, and Permease family
BCV69DRAFT_251623, BCV69DRAFT_294889, BCV69DRAFT_267986, BCV69DRAFT_280842, BCV69DRAFT_282592 -> Dihydroorotase activity, and Carbamoyl-phosphate synthase, small subunit
BCV69DRAFT_301801, BCV69DRAFT_304266, BCV69DRAFT_305211, BCV69DRAFT_284219, BCV69DRAFT_283450, BCV69DRAFT_293602, BCV69DRAFT_257554, BCV69DRAFT_281269, BCV69DRAFT_280394, BCV69DRAFT_279457, BCV69DRAFT_289012 -> Mixed, incl. Amidase, and Oxidoreductase putative, C-terminal
BCV69DRAFT_301801, BCV69DRAFT_305211, BCV69DRAFT_293602, BCV69DRAFT_280394, BCV69DRAFT_289012 -> Amidase, and glutamyl-tRNA(Gln) amidotransferase complex
BCV69DRAFT_285678, BCV69DRAFT_285079, MET3, BCV69DRAFT_72886, BCV69DRAFT_288100, BCV69DRAFT_283598, BCV69DRAFT_282982, BCV69DRAFT_283041, BCV69DRAFT_164042, BCV69DRAFT_179651, BCV69DRAFT_282111, BCV69DRAFT_289171, BCV69DRAFT_280493, BCV69DRAFT_297137, BCV69DRAFT_280923, BCV69DRAFT_282285, BCV69DRAFT_236466, BCV69DRAFT_295941 -> Mixed, incl. Sulfate assimilation, and Vitamin B2 (riboflavin) metabolism
BCV69DRAFT_285678, BCV69DRAFT_285079, MET3, BCV69DRAFT_72886, BCV69DRAFT_288100, BCV69DRAFT_282982, BCV69DRAFT_179651, BCV69DRAFT_282111, BCV69DRAFT_297137, BCV69DRAFT_295941 -> Sulfate assimilation, and Vitamin B2 (riboflavin) metabolism
MET3, BCV69DRAFT_72886, BCV69DRAFT_282982, BCV69DRAFT_282111, BCV69DRAFT_295941 -> Sulfate assimilation
BCV69DRAFT_283598, BCV69DRAFT_289171, BCV69DRAFT_280923, BCV69DRAFT_282285, BCV69DRAFT_236466 -> Thiosulfate sulfurtransferase activity, and Methylglyoxal catabolic process to D-lactate via S-lactoyl-glutathione
BCV69DRAFT_78463, BCV69DRAFT_273730, BCV69DRAFT_172745, BCV69DRAFT_289502, BCV69DRAFT_267238, BCV69DRAFT_267382 -> Mixed, incl. Nitrate import, and Low temperature requirement A
BCV69DRAFT_314805, BCV69DRAFT_251858, BCV69DRAFT_284868, BCV69DRAFT_273089, BCV69DRAFT_283481, BCV69DRAFT_283751, BCV69DRAFT_283681, BCV69DRAFT_250330, BCV69DRAFT_295356, BCV69DRAFT_248368, BCV69DRAFT_283345, BCV69DRAFT_269291, BCV69DRAFT_282289, BCV69DRAFT_286969, BCV69DRAFT_283849, BCV69DRAFT_271103, BCV69DRAFT_236121, BCV69DRAFT_281224, BCV69DRAFT_257123, BCV69DRAFT_286577, BCV69DRAFT_285925, BCV69DRAFT_297218, BCV69DRAFT_243322 -> Mixed, incl. FAD dependent oxidoreductase, and FAD/NAD(P)-binding domain
BCV69DRAFT_284868, BCV69DRAFT_283481, BCV69DRAFT_283751, BCV69DRAFT_283681, BCV69DRAFT_250330, BCV69DRAFT_295356, BCV69DRAFT_283345, BCV69DRAFT_282289, BCV69DRAFT_286969, BCV69DRAFT_283849, BCV69DRAFT_271103, BCV69DRAFT_281224, BCV69DRAFT_257123, BCV69DRAFT_286577, BCV69DRAFT_285925, BCV69DRAFT_297218, BCV69DRAFT_243322 -> Mixed, incl. FAD dependent oxidoreductase, and Immune response
BCV69DRAFT_284868, BCV69DRAFT_283481, BCV69DRAFT_283751, BCV69DRAFT_283681, BCV69DRAFT_250330, BCV69DRAFT_286969, BCV69DRAFT_257123, BCV69DRAFT_285925, BCV69DRAFT_297218, BCV69DRAFT_243322 -> FAD dependent oxidoreductase, and Immune response
BCV69DRAFT_283681, BCV69DRAFT_286969, BCV69DRAFT_257123, BCV69DRAFT_285925, BCV69DRAFT_297218 -> D-amino-acid oxidase, and Lysine catabolic process
BCV69DRAFT_295356, BCV69DRAFT_283345, BCV69DRAFT_282289, BCV69DRAFT_283849, BCV69DRAFT_286577 -> FAD dependent oxidoreductase, and Creatinase, N-terminal
BCV69DRAFT_253119, BCV69DRAFT_272928, BCV69DRAFT_233309, BCV69DRAFT_284316, BCV69DRAFT_283524, BCV69DRAFT_122824, BCV69DRAFT_300414, BCV69DRAFT_249555, BCV69DRAFT_248575, BCV69DRAFT_299486, BCV69DRAFT_298665, BCV69DRAFT_157076, BCV69DRAFT_281175, BCV69DRAFT_267543, BCV69DRAFT_280459, BCV69DRAFT_296182 -> Mixed, incl. Biotinyl protein ligase (BPL) and lipoyl protein ligase (LPL), catalytic domain, and acyl-CoA hydrolase activity
BCV69DRAFT_253119, BCV69DRAFT_272928, BCV69DRAFT_233309, BCV69DRAFT_284316, BCV69DRAFT_283524, BCV69DRAFT_300414, BCV69DRAFT_249555, BCV69DRAFT_248575, BCV69DRAFT_299486, BCV69DRAFT_298665, BCV69DRAFT_280459 -> Mixed, incl. Lipoic acid metabolism, and acyl-CoA hydrolase activity
BCV69DRAFT_272928, BCV69DRAFT_233309, BCV69DRAFT_300414, BCV69DRAFT_298665, BCV69DRAFT_280459 -> Vitamin B5 (pantothenate) metabolism, and Acyl transferase domain superfamily
BCV69DRAFT_232752, BCV69DRAFT_72315, BCV69DRAFT_252553, BCV69DRAFT_250585, BCV69DRAFT_295815, BCV69DRAFT_279417, BCV69DRAFT_296881 -> Mixed, incl. Tag1, and Glycosyl hydrolases family 16
BCV69DRAFT_122824, BCV69DRAFT_157076, BCV69DRAFT_281175, BCV69DRAFT_267543, BCV69DRAFT_296182 -> Carbonate dehydratase activity, and Biotin transport and metabolism
BCV69DRAFT_61246, BCV69DRAFT_285408, BCV69DRAFT_300564, BCV69DRAFT_284123, BCV69DRAFT_37783, BCV69DRAFT_284629, BCV69DRAFT_283408, BCV69DRAFT_287697, BCV69DRAFT_284393, BCV69DRAFT_283111, BCV69DRAFT_249565, BCV69DRAFT_303339, BCV69DRAFT_283827, BCV69DRAFT_192220, BCV69DRAFT_283293, BCV69DRAFT_282781, BCV69DRAFT_282575, BCV69DRAFT_281752, BCV69DRAFT_282240, NCS6, BCV69DRAFT_282107, BCV69DRAFT_281253, BCV69DRAFT_281241, BCV69DRAFT_281397, BCV69DRAFT_280321, BCV69DRAFT_289265, BCV69DRAFT_268004, BCV69DRAFT_266573, BCV69DRAFT_280843, BCV69DRAFT_280247, BCV69DRAFT_174504, BCV69DRAFT_279727, BCV69DRAFT_280676, BCV69DRAFT_281713, BCV69DRAFT_309470, BCV69DRAFT_292137, BCV69DRAFT_279977, BCV69DRAFT_281049, BCV69DRAFT_280611, BCV69DRAFT_255130, BCV69DRAFT_286204, BCV69DRAFT_292920, BCV69DRAFT_297114, BCV69DRAFT_296355, BCV69DRAFT_296441 -> Mixed, incl. Purine nucleoside monophosphate biosynthetic process, and Nucleoside catabolic process
BCV69DRAFT_61246, BCV69DRAFT_285408, BCV69DRAFT_37783, BCV69DRAFT_287697, BCV69DRAFT_284393, BCV69DRAFT_303339, BCV69DRAFT_192220, BCV69DRAFT_282575, NCS6, BCV69DRAFT_282107, BCV69DRAFT_281253, BCV69DRAFT_281241, BCV69DRAFT_281397, BCV69DRAFT_280321, BCV69DRAFT_174504, BCV69DRAFT_279727, BCV69DRAFT_309470, BCV69DRAFT_279977, BCV69DRAFT_281049, BCV69DRAFT_286204, BCV69DRAFT_292920, BCV69DRAFT_297114, BCV69DRAFT_296355 -> Mixed, incl. Nucleoside metabolic process, and Purine catabolism
BCV69DRAFT_37783, BCV69DRAFT_287697, BCV69DRAFT_284393, BCV69DRAFT_303339, BCV69DRAFT_192220, BCV69DRAFT_281253, BCV69DRAFT_280321, BCV69DRAFT_174504, BCV69DRAFT_279727, BCV69DRAFT_309470, BCV69DRAFT_286204, BCV69DRAFT_296355 -> Nucleoside catabolic process, and Purine phosphoribosyltransferase activity
BCV69DRAFT_284393, BCV69DRAFT_281253, BCV69DRAFT_174504, BCV69DRAFT_309470, BCV69DRAFT_296355 -> Pyrimidine nucleoside catabolic process, and Purine-nucleoside phosphorylase activity
BCV69DRAFT_303339, BCV69DRAFT_192220, BCV69DRAFT_280321, BCV69DRAFT_279727, BCV69DRAFT_286204 -> Purine nucleoside biosynthetic process
